Pyruvate oxidation in Sorangium cellulosum So ce56

Genome GCF_000067165.1 (Myxococcota); 4 of 10 orthologous groups present.

- AcoB, Pyruvate/2-oxoglutarate/acetoin dehydrogenase complex, dehydrogenase (E1) component, beta subunit (COG0022; EC 1.2.4.1): SCE_RS08095 (WP_012234205.1, 324 aa), SCE_RS19490 (WP_012236431.1, 327 aa)
  N(6)-[(R)-lipoyl]-L-lysyl-[protein] + pyruvate + H(+) = N(6)-[(R)-S(8)-acetyldihydrolipoyl]-L-lysyl-[protein] + CO2
- AceF, Pyruvate/2-oxoglutarate dehydrogenase complex, dihydrolipoamide acyltransferase (E2) component (COG0508; EC 2.3.1.12): SCE_RS08090 (WP_012234204.1, 478 aa), SCE_RS19495 (WP_012236432.1, 438 aa), SCE_RS33785 (WP_012239204.1, 441 aa)
  N(6)-[(R)-dihydrolipoyl]-L-lysyl-[protein] + acetyl-CoA = N(6)-[(R)-S(8)-acetyldihydrolipoyl]-L-lysyl-[protein] + CoA
- PorA, Pyruvate:ferredoxin oxidoreductase or related 2-oxoacid:ferredoxin oxidoreductase, alpha subunit (COG0674; EC 1.2.7.1): SCE_RS23005 (WP_157906853.1, 380 aa)
  2 oxidized [2Fe-2S]-[ferredoxin] + pyruvate + CoA = 2 reduced [2Fe-2S]-[ferredoxin] + acetyl-CoA + CO2 + H(+)
- AcoA, TPP-dependent pyruvate or acetoin dehydrogenase subunit alpha (COG1071; EC 1.2.4.1): SCE_RS08100 (WP_012234206.1, 396 aa), SCE_RS19485 (WP_012236430.1, 325 aa), SCE_RS40965 (WP_157907260.1, 397 aa)
  N(6)-[(R)-lipoyl]-L-lysyl-[protein] + pyruvate + H(+) = N(6)-[(R)-S(8)-acetyldihydrolipoyl]-L-lysyl-[protein] + CO2
Not found in this genome: PorB (COG1013), PorG (COG1014), PorD (COG1144), PflD (COG1882), AceE (COG2609), PDC1 (COG3961)
